Lipoprotein biosynthesis (signal peptide cleavage) in Teichococcus coralli

Class: Protein modification. Proteins placed by automatic annotation (unreviewed entries).

Other members. Genes: lspA (E0493_10670, A0A845BEX6)
